MapMan bin: External stimuli response > pathogen > effector-triggered immunity (ETI) network > EDS1-PAD4/SAG101 signalling heterodimers > component PAD4
Species: Davidia involucrata
Database: MapMan bin assignment (PLAZA 5.0)
Identifier: 26.9.2.4.2
Parent bin: External stimuli response > pathogen > effector-triggered immunity (ETI) network > EDS1-PAD4/SAG101 signalling heterodimers

Genes assigned to this bin (3):
- Dinv12778
- Dinv29655
- Dinv36347
